Organism: Sus scrofa

Inferred computationally, by protein orthology, from the curated human pathway; names of forms and residue numbers follow that pathway's proteins.

Steps, following the curated links (steps without a link are placed after those that make their inputs):

Step 1. cAMP binds PKA tetramer
4 cAMP + PKA tetramer -> PKA tetramer:4xcAMP
Compartment: cytosol
Where:
  cAMP = 3',5'-cyclic AMP(1-)
  PKA tetramer = complex of 2 PKA regulatory subunit, 2 PRKACA
  PKA regulatory subunit = any of PRKAR1A, PRKAR1B, PRKAR2A, PRKAR2B
  PKA tetramer:4xcAMP = complex of 4 cAMP, PKA tetramer
PMID: 16407073
Follows, from another pathway: Adenylate cyclase produces cAMP
Next: step 2

Step 2. cAMP induces dissociation of inactive PKA tetramers
PKA tetramer:4xcAMP -> 2 PRKACA + cAMP:PKA regulatory subunit
Compartment: cytosol
Enzyme or catalyst: PKA tetramer:4xcAMP, cAMP binding (active unit: PKA regulatory subunit)
Where:
  cAMP:PKA regulatory subunit = complex of 2 PKA regulatory subunit, 4 cAMP
PMID: 16407073
Next: step 3
Leads on, in another pathway, to: PKA phosphorylates NOS3 (eNOS) on serine-633

Step 3. Phosphorylation of Aquaporin-2 by Protein Kinase A (PKA)
AQP2 tetramer [transport vesicle membrane] + 4 ATP [cytosol] -> 4 ADP [cytosol] + p-S256-AQP2 tetramer [transport vesicle membrane]
Enzyme or catalyst: PRKACA [cytosol], cAMP-dependent protein kinase activity (active unit: PRKACA) (EC 2.7.11.11)
Where:
  AQP2 tetramer = complex of 4 AQP2
  p-S256-AQP2 tetramer = complex of 4 phospho-AQP2
  phospho-AQP2: with O-phospho-L-serine at 256
PMID: 9227644, 12194985
Next: step 4

Step 4. Translocation of Aquaporin-2 from intracellular vesicles to the apical plasma membrane
p-S256-AQP2 tetramer [transport vesicle membrane] -> p-S256-AQP2 tetramer [plasma membrane]
Enzyme or catalyst: MYO5B:RABFIP2:RAB11A [cytoplasmic vesicle membrane], microfilament motor activity (active unit: MYO5B) (EC 5.6.1.8)
Where:
  MYO5B:RABFIP2:RAB11A = complex of RAB11FIP2, MYO5B, GGC-RAB11A:GTP
  GGC-RAB11A:GTP = complex of GGC-RAB11A, GTP
  GGC-RAB11A: with S-geranylgeranyl-L-cysteine at 212, S-geranylgeranyl-L-cysteine at 213
PMID: 17156409, 16120822, 11076974, 9227644, 12194985, 8683474
Next: step 7

Step 5. Aquaporin-1 passively transports water into cell
H2O [extracellular region] -> H2O [cytosol]
Enzyme or catalyst: AQP1 tetramer [plasma membrane], water channel activity (active unit: AQP1)
Where:
  AQP1 tetramer = complex of 4 AQP1
PMID: 9829975, 11034202, 3049610, 7678419, 14514735, 14701836, 1373524, 14592814, 16407156, 12801959, 19574955, 18202181, 1510932
Next: step 6

Step 6. Aquaporin-1 passively transports water out of cell
H2O [cytosol] -> H2O [extracellular region]
Enzyme or catalyst: AQP1 tetramer [plasma membrane], water channel activity (active unit: AQP1)
PMID: 9829975, 11034202, 3049610, 7678419, 12801959, 14514735, 18202181, 14701836, 1373524, 1510932, 14592814
Next: step 7

Step 7. p-S256-Aquaporin-2 passively transports water into cell
H2O [extracellular region] -> H2O [cytosol]
Enzyme or catalyst: p-S256-AQP2 tetramer [plasma membrane], water channel activity (active unit: phospho-AQP2)
PMID: 15703994, 9829975, 11076974, 8140421, 7510718, 19144687, 7535000
Next: step 9, step 8

Step 8. Aquaporin-4 passively transports water out of cell
H2O [cytosol] -> H2O [extracellular region]
Enzyme or catalyst: AQP4 tetramer [plasma membrane], water channel activity (active unit: AQP4)
Where:
  AQP4 tetramer = complex of 4 AQP4
PMID: 19383790, 19170255, 14514735, 8855281, 17178220, 18511455

Step 9. Aquaporin-3 passively transports water out of cell
H2O [cytosol] -> H2O [extracellular region]
Enzyme or catalyst: AQP3 tetramer [plasma membrane], water channel activity (active unit: AQP3)
Where:
  AQP3 tetramer = complex of 4 AQP3
PMID: 7503232, 9374640, 15703994, 9374639, 7526388, 7538665, 18678926, 8063828, 9369468

Step 10. AVP(20-28) binds AVPR2
AVPR2 [plasma membrane] + AVP(20-28) [extracellular region] -> AVPR2:AVP(20-28) [plasma membrane]
Where:
  AVPR2:AVP(20-28) = complex of AVPR2, AVP(20-28)
PMID: 1534149, 2991279, 4065330

Members (14): AQP1, AQP2, AQP3, AQP4, AVP, AVPR2, MYO5B, PRKACA, PRKAR1A, PRKAR1B, PRKAR2A, PRKAR2B, RAB11A, RAB11FIP2

Pathway: Vasopressin regulates renal water homeostasis via Aquaporins
Reactome R-SSC-432040; GO: renal water homeostasis (GO:0003091)

Parent pathway: Aquaporin-mediated transport

PMID: 11773613, 17222168, 18566824, 19096775, 15924268